Amino acid metabolism > degradation > branched-chain amino acid > leucine > methylcrotonoyl-CoA carboxylase heterodimer > subunit alpha
Oryza sativa ssp. japonica, MapMan bin assignment (PLAZA 5.0)

Identifier: 4.2.7.5.1.1
Parent bin: Amino acid metabolism > degradation > branched-chain amino acid > leucine > methylcrotonoyl-CoA carboxylase heterodimer

Genes assigned to this bin (1):
- LOC4352741 (methylcrotonoyl-CoA carboxylase subunit alpha, mitochondrial-like)
